# Antigen processing and presentation - Macrotis lagotis (bilby)
KEGG pathway mlao04612
Organism: Macrotis lagotis (bilby) (Eukaryotes > Animals > Mammals > other Metatheria)
The steps and any description are KEGG's general ones. This genome's genes are matched to them by orthology.
Only part of this genome's gene assignments is listed here.
Class: Organismal Systems > Immune system

Interactions and regulation (reference wiring, genes placed by orthology):
  Key: -> activation, -| inhibition, => induced expression, =| repressed expression, --- binding, -+- dissociation, ..> indirect effect, -/- lost interaction, ... state change.
  TNF -> PSME1/PSME3
  TAPBP --- TAP1/141489592 [ABCB2]/141523428 [ABCB3]
  LGMN -> CD74
  CD74 ... CD74
  CTSB/CTSL/CTSS -> CD74
  CIITA -> RFXANK/RFXAP; CREB1; NFYA/NFYB/NFYC

Genes:
  CTSB (141504480): cathepsin B [K01363; EC 3.4.22.1]
  CTSL (141497375): cathepsin L [K01365; EC 3.4.22.15]
  CTSS (141488579): cathepsin S [K01368; EC 3.4.22.27]
  LGMN (141522212): legumain [K01369; EC 3.4.22.34]
  TNF (141489601): tumor necrosis factor superfamily, member 2 [K03156]
  HSPA8 (141507552): heat shock cognate 71 kDa protein [K03283]
  141523477: heat shock 70 kDa protein 1 [K03283]
  HSP90AA1 (141506380): molecular chaperone HtpG [K04079]
  141509472: molecular chaperone HtpG [K04079]
  HSP90AB1 (141523680): molecular chaperone HtpG [K04079]
  141489592: ATP-binding cassette, subfamily B (MDR/TAP), member 2 [K05653; EC 7.4.2.14]
  TAP1 (141523424): ATP-binding cassette, subfamily B (MDR/TAP), member 2 [K05653; EC 7.4.2.14]
  141523428: ATP-binding cassette, subfamily B (MDR/TAP), member 3 [K05654; EC 7.4.2.14]
  CREB1 (141491015): cyclic AMP-responsive element-binding protein 1 [K05870]
  CD74 (141506134): CD74 antigen [K06505]
  PSME1 (141521861): proteasome activator subunit 1 (PA28 alpha) [K06696]
  PSME3 (141513717): proteasome activator subunit 3 (PA28 gamma) [K06698]
  CANX (141505897): calnexin [K08054]
  B2M (141522144): beta-2-microglobulin [K08055]
  PDIA3 (141522123): protein disulfide-isomerase A3 [K08056; EC 5.3.4.1]
  CALR (141500389): calreticulin [K08057]
  141510949: calreticulin [K08057]
  TAPBP (141523406): TAP binding protein (tapasin) [K08058]
  CIITA (141495257): MHC class II transactivator [K08060; EC 2.7.11.1]
  RFXANK (141500751): regulatory factor X-associated ankyrin-containing protein [K08062]
  RFXAP (141508547): regulatory factor X-associated protein [K08063]
  NFYA (141523585): nuclear transcription factor Y, alpha [K08064]
  NFYB (141515295): nuclear transcription Y subunit beta [K08065]
  NFYC (141508764): nuclear transcription factor Y, gamma [K08066]
  HSPA4 (141506442): heat shock 70kDa protein 4 [K09489]
  HSPA5 (141505611): endoplasmic reticulum chaperone BiP [K09490; EC 5.6.1.10]
  HSPA2 (141522591): heat shock 70kDa protein 2 [K26598]
  TAPBPL (141496696): tapasin-related protein [K28445]
